A KEGG organism pathway
Organism: Hipposideros armiger (great roundleaf bat) (Eukaryotes > Animals > Mammals > Chiroptera)
Genes are placed on KEGG's reference pathway by orthology. The organism may not use every step.

Interactions and regulation (reference wiring, genes placed by orthology):
- Key: -> activation, -| inhibition, => induced expression, =| repressed expression, --- binding, -+- dissociation, ..> indirect effect, -/- lost interaction, ... state change.
- IL2 group (IL2, IL4, IL7, IL9, IL21, TSLP) -> the complex of IL2RA group (IL2RA, IL2RB, IL2RG, IL4R, IL7R, IL9R, IL15RA, IL21R, CRLF2) + JAK1/JAK3
- the complex of IL2RA group + JAK1/JAK3 -> STAT1 group (STAT1, STAT3, STAT5A, STAT6) (phosphorylation)
- STAT1 group ... STAT1 group
- STAT1 group => CISH; SOCS1 group (SOCS1, SOCS2, SOCS3, SOCS4, SOCS5, SOCS6, SOCS7); BCL2; BCL2L1/109373362 [BCL2L1]; MCL1; PIM1; MYC; CCND1/CCND2/CCND3; CDKN1A; AOX1/109379197 [AOX]/109379198 [AOX]; GFAP
- CISH -| STAT1 group; STAT5A; STAT1/STAT3/STAT6; STAT3; STAT3/STAT5A; STAT1/STAT2; STAT1/STAT3
- STAT3 ... STAT3
- STAT3 => CISH; SOCS1 group; BCL2; BCL2L1/109373362 [BCL2L1]; MCL1; PIM1; MYC; CCND1/CCND2/CCND3; CDKN1A; AOX1/109379197 [AOX]/109379198 [AOX]; GFAP
- SOCS1 group -| JAK1/JAK3; JAK2; the complex of JAK1/JAK2 + TYK2; the complex of JAK1/JAK3 + TYK2; the complex of JAK2 + TYK2; the complex of JAK1 + TYK2; JAK1/JAK2
- JAK1/JAK3 -> PTPN11/109391216 [PTPN11]; PIK3CA group (PIK3CA, PIK3CD, PIK3CB, PIK3R3, PIK3R2, PIK3R1) (phosphorylation)
- PIK3CA group -> AKT2 group (AKT2, AKT1, AKT3, 109385878 [AKT]) (indirect effect)
- AKT2 group -> MTOR (indirect effect)
- the complex of JAK1/JAK3 + TYK2 -> PTPN11/109391216 [PTPN11]; PIK3CA group (phosphorylation)
- the complex of JAK1/JAK2 + TYK2 -> PTPN11/109391216 [PTPN11]; PIK3CA group (phosphorylation)
- JAK2 -> PTPN11/109391216 [PTPN11]; PIK3CA group (phosphorylation)
- the complex of JAK1 + TYK2 -> PTPN11/109391216 [PTPN11]; PIK3CA group (phosphorylation)
- the complex of JAK2 + TYK2 -> PTPN11/109391216 [PTPN11]; PIK3CA group (phosphorylation)
- JAK1/JAK2 -> PTPN11/109391216 [PTPN11]; PIK3CA group (phosphorylation)
- STAT1/STAT3/STAT6 ... STAT1/STAT3/STAT6
- STAT1/STAT3/STAT6 => CISH; SOCS1 group; BCL2; BCL2L1/109373362 [BCL2L1]; MCL1; PIM1; MYC; CCND1/CCND2/CCND3; CDKN1A; AOX1/109379197 [AOX]/109379198 [AOX]; GFAP
- STAT5A ... STAT5A
- STAT5A => CISH; SOCS1 group; BCL2; BCL2L1/109373362 [BCL2L1]; MCL1; PIM1; MYC; CCND1/CCND2/CCND3; CDKN1A; AOX1/109379197 [AOX]/109379198 [AOX]; GFAP
- STAT1/STAT2 ... STAT1/STAT2
- STAT1/STAT2 => CISH; SOCS1 group; BCL2; BCL2L1/109373362 [BCL2L1]; MCL1; PIM1; MYC; CCND1/CCND2/CCND3; CDKN1A; AOX1/109379197 [AOX]/109379198 [AOX]; GFAP
- STAT3/STAT5A ... STAT3/STAT5A
- STAT3/STAT5A => CISH; SOCS1 group; BCL2; BCL2L1/109373362 [BCL2L1]; MCL1; PIM1; MYC; CCND1/CCND2/CCND3; CDKN1A; AOX1/109379197 [AOX]/109379198 [AOX]; GFAP
- STAT3 ... STAT3
- STAT3 => CISH; SOCS1 group; BCL2; BCL2L1/109373362 [BCL2L1]; MCL1; PIM1; MYC; CCND1/CCND2/CCND3; CDKN1A; AOX1/109379197 [AOX]/109379198 [AOX]; GFAP
- STAT1/STAT3 ... STAT1/STAT3
- STAT1/STAT3 => CISH; SOCS1 group; BCL2; BCL2L1/109373362 [BCL2L1]; MCL1; PIM1; MYC; CCND1/CCND2/CCND3; CDKN1A; AOX1/109379197 [AOX]/109379198 [AOX]; GFAP
- STAT1/STAT3 ... STAT1/STAT3
- STAT1/STAT3 => CISH; SOCS1 group; BCL2; BCL2L1/109373362 [BCL2L1]; MCL1; PIM1; MYC; CCND1/CCND2/CCND3; CDKN1A; AOX1/109379197 [AOX]/109379198 [AOX]; GFAP
- PTPN2 -| JAK1/JAK3; JAK2; the complex of JAK1/JAK2 + TYK2; the complex of JAK1/JAK3 + TYK2; the complex of JAK2 + TYK2; the complex of JAK1 + TYK2; JAK1/JAK2 (dephosphorylation)
- PTPN6 -| JAK1/JAK3; JAK2; the complex of JAK1/JAK2 + TYK2; the complex of JAK1/JAK3 + TYK2; the complex of JAK2 + TYK2; the complex of JAK1 + TYK2; JAK1/JAK2 (dephosphorylation)
- STAM2/STAM -> JAK1/JAK3; JAK2; the complex of JAK1/JAK2 + TYK2; the complex of JAK1/JAK3 + TYK2; the complex of JAK2 + TYK2; the complex of JAK1 + TYK2; JAK1/JAK2
- IL3/IL5/CSF2 -> the complex of JAK2 + IL3RA/IL5RA/CSF2RA
- the complex of JAK2 + IL3RA/IL5RA/CSF2RA -> STAT5A (phosphorylation)
- IL6 group (IL6, IL11, IL13, IL27, OSM, LIF, CNTF, CTF1, CLCF1) -> the complex of JAK1/JAK2 + IL4R group (IL4R, IL6R, IL6ST, IL11RA, IL13RA1, IL13RA2, IL31RA, OSMR, LIFR, CNTFR, 109394241 [IL27RA]) + TYK2
- the complex of JAK1/JAK2 + IL4R group + TYK2 -> STAT1/STAT3/STAT6 (phosphorylation)
- IL10 group (IL10, IL19, IL22, IL20, IL24, IL26) -> the complex of IL10RA group (IL10RA, IL10RB, IL20RA, IL20RB, IL22RA1, IL22RA2) + JAK1/JAK3 + TYK2
- the complex of IL10RA group + JAK1/JAK3 + TYK2 -> STAT3 (phosphorylation)
- PTPN2 -| STAT1 group; STAT5A; STAT1/STAT3/STAT6; STAT3; STAT3/STAT5A; STAT1/STAT2; STAT1/STAT3 (dephosphorylation)
- PIAS1 group (PIAS1, PIAS2, PIAS3, PIAS4, 109388012 [PIAS2]) -| STAT1 group; STAT5A; STAT1/STAT3/STAT6; STAT3; STAT3/STAT5A; STAT1/STAT2; STAT1/STAT3
- IL12A/IL12B/IL23A -> the complex of JAK2 + IL12RB1/IL12RB2/IL23R + TYK2
- the complex of JAK2 + IL12RB1/IL12RB2/IL23R + TYK2 -> STAT3 (phosphorylation)
- EPO group (EPO, PRL, THPO, CSF3, LEP, 109380250 [GH]) -> the complex of JAK2 + EPOR group (EPOR, GHR, PRLR, MPL, CSF3R, LEPR)
- the complex of JAK2 + EPOR group -> STAT3/STAT5A (phosphorylation)
- IFNB1 group (IFNB1, IFNE, IFNK, 109374670 [IFNA], 109395336 [IFNL2_3], 109395355 [IFNL2_3], 109374664 [IFNW], 109374667 [IFNW], 109378484 [IFNW]) -> the complex of JAK1 + IFNAR1 group (IFNAR1, IFNAR2, IFNLR1, IL10RB) + TYK2
- the complex of JAK1 + IFNAR1 group + TYK2 -> STAT1/STAT2 (phosphorylation)
- CREBBP/EP300 -> STAT1 group; STAT5A; STAT1/STAT3/STAT6; STAT3; STAT3/STAT5A; STAT1/STAT2; STAT1/STAT3
- FHL1/109376963 [FHL1] ubiquitinates STAT1 group, STAT5A, STAT1/STAT3/STAT6, STAT3, STAT3/STAT5A, STAT1/STAT2 and STAT1/STAT3
- IFNG -> the complex of JAK1/JAK2 + IFNGR1/IFNGR2/109376141 [IFNGR1]
- the complex of JAK1/JAK2 + IFNGR1/IFNGR2/109376141 [IFNGR1] -> STAT1/STAT3 (phosphorylation)
- EGF/PDGFA/PDGFB -> the complex of JAK1/JAK2 + EGFR/PDGFRA/PDGFRB
- the complex of JAK1/JAK2 + EGFR/PDGFRA/PDGFRB -> STAT1/STAT3 (phosphorylation)
- IRF9 --- STAT1/STAT2
- the complex of GRB2 + PTPN11/109391216 [PTPN11] -> SOS2/SOS1
- SOS2/SOS1 -> HRAS/109385150 [HRAS]
- HRAS/109385150 [HRAS] -> RAF1

Genes:
- THPO (109371411): thrombopoietin isoform X1 [K06854]
- IL11RA (109371778): interleukin-11 receptor subunit alpha isoform X1 [K05056]
- CNTFR (109371782): ciliary neurotrophic factor receptor subunit alpha isoform X1 [K05059]
- SOCS6 (109372189): suppressor of cytokine signaling 6 [K04699]
- MCL1 (109372291): induced myeloid leukemia cell differentiation protein Mcl-1 [K02539]
- IL13RA2 (109372367): interleukin-13 receptor subunit alpha-2 [K05077]
- PIK3CA (109372681): phosphatidylinositol 4,5-bisphosphate 3-kinase catalytic subunit alpha isoform isoform X1 [K00922; EC 2.7.1.153]
- IL12A (109373148): LOW QUALITY PROTEIN: interleukin-12 subunit alpha [K05406]
- IFNGR2 (109373230): interferon gamma receptor 2 [K05133]
- IFNAR1 (109373231): interferon alpha/beta receptor 1 [K05130]
- IL10RB (109373232): interleukin-10 receptor subunit beta [K05135]
- IFNAR2 (109373246): interferon alpha/beta receptor 2 isoform X1 [K05131]
- 109373362: bcl-2-like protein 1 isoform X1 [K04570]
- IL6R (109373511): interleukin-6 receptor subunit alpha isoform X1 [K05055]
- PTPN6 (109373664): tyrosine-protein phosphatase non-receptor type 6 isoform X1 [K05697; EC 3.1.3.48]
- PIAS3 (109373700): E3 SUMO-protein ligase PIAS3 isoform X1 [K16064; EC 2.3.2.-]
- IL11 (109373784): interleukin-11 isoform X1 [K05417]
- PIK3R3 (109373811): phosphatidylinositol 3-kinase regulatory subunit gamma isoform X1 [K02649]
- IL5RA (109373891): interleukin-5 receptor subunit alpha [K05067]
- CTF1 (109374197): cardiotrophin-1 isoform X1 [K05422]
- IL21 (109374209): interleukin-21 [K05434]
- IL24 (109374495): interleukin-24 isoform X1 [K22668]
- IL20 (109374501): interleukin-20 [K22667]
- IL10 (109374504): interleukin-10 [K05443]
- IL19 (109374505): interleukin-19 isoform X1 [K05444]
- IFNE (109374662): interferon epsilon [K05442]
- 109374664: interferon omega [K05440]
- 109374667: interferon omega [K05440]
- 109374670: interferon alpha [K05414]
- AKT2 (109374859): RAC-beta serine/threonine-protein kinase [K04456; EC 2.7.11.1]
- EPO (109374918): erythropoietin [K05437]
- PDGFRB (109375002): platelet-derived growth factor receptor beta isoform X1 [K05089; EC 2.7.10.1]
- SOS2 (109375221): son of sevenless homolog 2 [K03099]
- GHR (109375245): growth hormone receptor isoform X1 [K05080]
- CISH (109375308): cytokine-inducible SH2-containing protein [K04701]
- IL3RA (109375560): interleukin-3 receptor subunit alpha isoform X1 [K04737]
- CRLF2 (109375565): cytokine receptor-like factor 2 [K05078]
- CSF2RA (109375576): granulocyte-macrophage colony-stimulating factor receptor subunit alpha isoform X1 [K05066]
- HRAS (109375639): GTPase HRas isoform X1 [K02833]
- 109376141: interferon gamma receptor 1 [K05132]
- IL7R (109376825): interleukin-7 receptor subunit alpha [K05072]
- 109376963: four and a half LIM domains protein 1 [K14365]
- TSLP (109377494): thymic stromal lymphopoietin isoform X1 [K05436]
- 109378484: interferon omega [K05440]
- 109379197: aldehyde oxidase 4-like [K00157; EC 1.2.3.1]
- 109379198: aldehyde oxidase 2-like [K00157; EC 1.2.3.1]
- AOX1 (109379243): aldehyde oxidase isoform X1 [K00157; EC 1.2.3.1]
- EGF (109379436): pro-epidermal growth factor [K04357]
- PDGFA (109380137): platelet-derived growth factor subunit A [K04359]
- 109380250: growth hormone [K05438]
- CSF3 (109380729): granulocyte colony-stimulating factor isoform X1 [K05423]
- SOCS7 (109380825): suppressor of cytokine signaling 7 isoform X1 [K04699]
- AKT1 (109381083): RAC-alpha serine/threonine-protein kinase [K04456; EC 2.7.11.1]
- PIK3CD (109381238): phosphatidylinositol 4,5-bisphosphate 3-kinase catalytic subunit delta isoform [K00922; EC 2.7.1.153]
- MTOR (109381262): serine/threonine-protein kinase mTOR [K07203; EC 2.7.11.1]
- PRL (109381635): prolactin isoform X1 [K05439]
- IL22 (109381665): interleukin-22 [K05445]
- IFNG (109381671): interferon gamma [K04687]
- IL26 (109381674): interleukin-26 [K05446]
- PDGFRA (109381815): platelet-derived growth factor receptor alpha isoform X1 [K04363; EC 2.7.10.1]
- IL31RA (109382130): interleukin-31 receptor subunit alpha [K22630]
- IL6ST (109382150): interleukin-6 receptor subunit beta [K05060]
- PTPN11 (109382264): LOW QUALITY PROTEIN: tyrosine-protein phosphatase non-receptor type 11 [K07293; EC 3.1.3.48]
- JAK3 (109382346): tyrosine-protein kinase JAK3 [K11218; EC 2.7.10.2]
- IL12RB1 (109382356): interleukin-12 receptor subunit beta-1 isoform X1 [K05063]
- PIK3R2 (109382484): phosphatidylinositol 3-kinase regulatory subunit beta [K02649]
- IL9 (109382566): interleukin-9 [K05432]
- IL13 (109382572): interleukin-13 [K05435]
- IL5 (109382574): interleukin-5 [K05428]
- IL3 (109382577): interleukin-3 [K04736]
- CSF2 (109382590): granulocyte-macrophage colony-stimulating factor [K05427]
- IL4 (109382592): interleukin-4 [K05430]
- CCND3 (109382891): G1/S-specific cyclin-D3 isoform X1 [K10152]
- LIF (109383033): leukemia inhibitory factor [K05419]
- OSM (109383043): oncostatin-M [K05418]
- MYC (109383211): myc proto-oncogene protein [K04377]
- MPL (109383407): thrombopoietin receptor [K05082]
- SOCS3 (109383617): suppressor of cytokine signaling 3 [K04696]
- GRB2 (109383688): growth factor receptor-bound protein 2 isoform X1 [K04364]
- IL2RA (109383783): interleukin-2 receptor subunit alpha [K05068]
- IL15RA (109383808): interleukin-15 receptor subunit alpha isoform X1 [K05074]
- CLCF1 (109384113): cardiotrophin-like cytokine factor 1 [K05421]
- SOCS4 (109384171): suppressor of cytokine signaling 4 [K04697]
- BCL2L1 (109384429): bcl-2-like protein 1 isoform X1 [K04570]
- JAK2 (109384506): tyrosine-protein kinase JAK2 isoform X1 [K04447; EC 2.7.10.2]
- RAF1 (109384548): RAF proto-oncogene serine/threonine-protein kinase isoform X1 [K04366; EC 2.7.11.1]
- LEP (109384650): leptin isoform X1 [K05424]
- STAM2 (109384878): signal transducing adapter molecule 2 isoform X1 [K04705]
- JAK1 (109384938): tyrosine-protein kinase JAK1 [K11217; EC 2.7.10.2]
- LEPR (109384955): leptin receptor [K05062]
- IL12RB2 (109384960): interleukin-12 receptor subunit beta-2 [K05064]
- IL23R (109384961): interleukin-23 receptor [K05065]
- 109385150: GTPase HRas-like [K02833]
- PIAS1 (109385229): E3 SUMO-protein ligase PIAS1 [K04706; EC 2.3.2.-]
- IL10RA (109385272): interleukin-10 receptor subunit alpha [K05134]
- AKT3 (109385353): RAC-gamma serine/threonine-protein kinase isoform X1 [K04456; EC 2.7.11.1]
- SOS1 (109385471): son of sevenless homolog 1 isoform X1 [K03099]
- PRLR (109385509): prolactin receptor [K05081]
- IL2RG (109385585): cytokine receptor common subunit gamma [K05070]
- IL20RA (109385626): interleukin-20 receptor subunit alpha isoform X1 [K05136]
- IL22RA2 (109385627): interleukin-22 receptor subunit alpha-2 [K05139]
- IFNGR1 (109385640): interferon gamma receptor 1 isoform X1 [K05132]
- IL21R (109385808): interleukin-21 receptor isoform X1 [K05075]
- IL9R (109385813): interleukin-9 receptor [K05073]
- 109385878: RAC-beta serine/threonine-protein kinase-like isoform X1 [K04456; EC 2.7.11.1]
- IL27 (109385950): interleukin-27 subunit alpha isoform X1 [K22629]
- IL4R (109385965): interleukin-4 receptor subunit alpha [K05071]
- IFNLR1 (109386691): interferon lambda receptor 1 [K05140]
- IL22RA1 (109386692): interleukin-22 receptor subunit alpha-1 [K05138]
- LIFR (109387058): leukemia inhibitory factor receptor [K05058]
- OSMR (109387069): oncostatin-M-specific receptor subunit beta isoform X1 [K05057]
- SOCS1 (109387185): suppressor of cytokine signaling 1 [K04694]
- IL7 (109387835): interleukin-7 isoform X1 [K05431]
- IL6 (109387871): interleukin-6 [K05405]
- 109388012: LOW QUALITY PROTEIN: E3 SUMO-protein ligase PIAS2-like [K16063; EC 2.3.2.-]
- IFNK (109388186): interferon kappa [K05441]
- PIAS2 (109388209): E3 SUMO-protein ligase PIAS2 isoform X1 [K16063; EC 2.3.2.-]
- EGFR (109388365): epidermal growth factor receptor isoform X1 [K04361; EC 2.7.10.1]
- PIAS4 (109388654): E3 SUMO-protein ligase PIAS4 [K16065; EC 2.3.2.27]
- IL12B (109388897): interleukin-12 subunit beta [K05425]
- IL20RB (109389241): LOW QUALITY PROTEIN: interleukin-20 receptor subunit beta [K05137]
- CCND1 (109389297): G1/S-specific cyclin-D1 isoform X1 [K04503]
- SOCS5 (109389916): suppressor of cytokine signaling 5 [K04698]
- CNTF (109390022): ciliary neurotrophic factor [K05420]
- CSF3R (109390482): granulocyte colony-stimulating factor receptor isoform X1 [K05061]
- STAT6 (109390726): signal transducer and activator of transcription 6 isoform X1 [K11225]
- BCL2 (109390784): apoptosis regulator Bcl-2 isoform X1 [K02161]
- 109391216: tyrosine-protein phosphatase non-receptor type 11-like isoform X1 [K07293; EC 3.1.3.48]
- EPOR (109391584): erythropoietin receptor isoform X1 [K05079]
- TYK2 (109391605): non-receptor tyrosine-protein kinase TYK2 isoform X1 [K11219; EC 2.7.10.2]
- CREBBP (109392135): CREB-binding protein isoform X1 [K04498; EC 2.3.1.48]
- EP300 (109392262): histone acetyltransferase p300 isoform X1 [K04498; EC 2.3.1.48]
- PDGFB (109392273): platelet-derived growth factor subunit B isoform X1 [K17386]
- CCND2 (109392488): G1/S-specific cyclin-D2 [K10151]
- SOCS2 (109392673): suppressor of cytokine signaling 2 [K04695]
- STAT1 (109393276): signal transducer and activator of transcription 1-alpha/beta [K11220]
- STAM (109393564): signal transducing adapter molecule 1 isoform X1 [K04705]
- IRF9 (109393688): interferon regulatory factor 9 [K04693]
- PIK3CB (109394108): phosphatidylinositol 4,5-bisphosphate 3-kinase catalytic subunit beta isoform [K00922; EC 2.7.1.153]
- 109394241: interleukin 27 receptor alpha [K19598]
- IL2RB (109394467): interleukin-2 receptor subunit beta [K05069]
- GFAP (109394949): glial fibrillary acidic protein [K05640]
- 109395336: interferon lambda 2/3 [K22669]
- 109395355: interferon lambda 2/3 [K22669]
- STAT5A (109395760): signal transducer and activator of transcription 5A [K11223]
- STAT3 (109395763): signal transducer and activator of transcription 3 isoform X1 [K04692]
- PIK3R1 (109395865): phosphatidylinositol 3-kinase regulatory subunit alpha isoform X1 [K02649]
- IL2 (109395924): interleukin-2 [K05429]
- PIM1 (109395959): serine/threonine-protein kinase pim-1 [K04702; EC 2.7.11.1]
- CDKN1A (109395991): cyclin-dependent kinase inhibitor 1 [K06625]
- FHL1 (109396175): four and a half LIM domains protein 1 isoform X1 [K14365]
- IL13RA1 (109396202): interleukin-13 receptor subunit alpha-1 [K05076]
- IFNB1 (109396418): interferon beta [K05415]
- PTPN2 (109396445): tyrosine-protein phosphatase non-receptor type 2 isoform X1 [K18026; EC 3.1.3.48]
- IL23A (109396832): interleukin-23 subunit alpha [K05426]
- STAT2 (109396910): signal transducer and activator of transcription 2 isoform X1 [K11221]

The pathway described above: JAK-STAT signaling pathway - Hipposideros armiger (great roundleaf bat)
KEGG pathway hai04630
Class: Environmental Information Processing > Signal transduction

The Janus kinase/signal transducers and activators of transcription (JAK/STAT) pathway is one of a handful of pleiotropic cascades used to transduce a multitude of signals for development and homeostasis in animals, from humans to flies. In mammals, the JAK/STAT pathway is the principal signaling mechanism for a wide array of cytokines and growth factors. Following the binding of cytokines to their cognate receptor, STATs are activated by members of the JAK family of tyrosine kinases. Once activated, they dimerize and translocate to the nucleus and modulate the expression of target genes. In addition to the activation of STATs, JAKs mediate the recruitment of other molecules such as the MAP kinases, PI3 kinase etc. These molecules process downstream signals via the Ras-Raf-MAP kinase and PI3 kinase pathways which results in the activation of additional transcription factors.

Related pathways:
- MAPK signaling pathway; Cytokine-cytokine receptor interaction; Cell cycle; Ubiquitin mediated proteolysis; PI3K-Akt signaling pathway; Apoptosis
